Clusters of the STRING functional association network
Organism: Glycine max

Mixed, incl. Solute carrier family 13, and Sugar transporter ERD6/Tret1-like: LOC100816235, I1JCP6_SOYBN, I1JDS8_SOYBN, I1L002_SOYBN, K7MK00_SOYBN
Gamma-aminobutyric acid transport, and Auxin response factor domain: A0A368UH06, I1JH42_SOYBN, I1KX40_SOYBN, I1M1Y1_SOYBN, K7LTR3_SOYBN
Microtubule-binding protein TANGLED1, and ETO1-like: I1KAC2_SOYBN, I1MBE7_SOYBN, I1NIZ5_SOYBN, K7LJL2_SOYBN, K7MQ77_SOYBN
Mixed, incl. Replication protein A OB domain, and ETO1-like: A0A0R0K9M1, LOC100798322, WNK6, WNK10, I1JA17_SOYBN, WNK5, I1JL91_SOYBN, GMACP1, I1LLQ0_SOYBN, I1MHC1_SOYBN
Replication protein A OB domain, and Serine/threonine-protein kinase OSR1/WNK, CCT domain: A0A0R0K9M1, WNK6, WNK10, WNK5, I1MHC1_SOYBN
ETO1-like, and Phosphatase PHOSPHO-type: LOC100798322, I1JA17_SOYBN, I1JL91_SOYBN, GMACP1, I1LLQ0_SOYBN
Mostly uncharacterized, incl. Cation transporter, and Metallothionein: A0A0R0EQQ2, LOC100807338, A0A0R0HRA7, LOC100805635, LOC100793946, C6SZC9_SOYBN, I1JAX6_SOYBN, I1KEI5_SOYBN, I1KHF1_SOYBN, I1KHQ4_SOYBN, I1KRZ4_SOYBN, I1KXC5_SOYBN, I1L5Z4_SOYBN, I1LFQ3_SOYBN, I1LSK8_SOYBN, I1MXD2_SOYBN, I1N1J4_SOYBN, I1N6F6_SOYBN, I1NCQ6_SOYBN, I1NCT8_SOYBN, K7KA73_SOYBN, K7KYC5_SOYBN, K7LVV8_SOYBN, K7M2X3_SOYBN, K7M819_SOYBN, K7M897_SOYBN, K7MRM9_SOYBN, K7MUR0_SOYBN
Mixed, incl. Cation transporter, and Metallothionein: LOC100805635, C6SZC9_SOYBN, I1JAX6_SOYBN, I1KEI5_SOYBN, I1KXC5_SOYBN, I1LFQ3_SOYBN, I1LSK8_SOYBN, I1MXD2_SOYBN, I1N1J4_SOYBN, I1N6F6_SOYBN, I1NCT8_SOYBN, K7M897_SOYBN
Mixed, incl. Metallothionein, and Nitrate transporter: I1JAX6_SOYBN, I1MXD2_SOYBN, I1N1J4_SOYBN, I1NCT8_SOYBN, K7M897_SOYBN
Mixed, incl. Cation transporter, and Metallothionein: C6SZC9_SOYBN, I1KXC5_SOYBN, I1LFQ3_SOYBN, I1LSK8_SOYBN, I1N6F6_SOYBN
WRKY transcription factor, plant, and Plant-type secondary cell wall biogenesis: LOC100807338, A0A0R0HRA7, LOC100793946, I1KHQ4_SOYBN, I1L5Z4_SOYBN, I1NCQ6_SOYBN, K7KYC5_SOYBN, K7M2X3_SOYBN, K7M819_SOYBN, K7MRM9_SOYBN, K7MUR0_SOYBN
Plant-type secondary cell wall biogenesis, and WRKY transcription factor, plant: LOC100807338, A0A0R0HRA7, LOC100793946, I1L5Z4_SOYBN, I1NCQ6_SOYBN, K7M2X3_SOYBN
WRKY transcription factor, plant, and Plant-type secondary cell wall biogenesis: I1KHQ4_SOYBN, K7KYC5_SOYBN, K7M819_SOYBN, K7MRM9_SOYBN, K7MUR0_SOYBN
Mixed, incl. Flowering-promoting factor 1, and Protein of unknown function DUF3675: A0A0R0GCL0, A0A0R0GEU4, A0A0R0K5G7, A0A0R0L1U7, I1JDW7_SOYBN, I1JQR3_SOYBN, I1K053_SOYBN, I1KN04_SOYBN, I1LMB7_SOYBN, I1M219_SOYBN, I1MBV7_SOYBN, I1MFP0_SOYBN, I1MRH5_SOYBN, I1MZE8_SOYBN, I1NHL5_SOYBN, GMALMT34, K7L2X8_SOYBN
Flowering-promoting factor 1, and L-phenylalanine biosynthetic process: A0A0R0GEU4, A0A0R0K5G7, I1K053_SOYBN, I1KN04_SOYBN, I1LMB7_SOYBN, I1MBV7_SOYBN, I1MFP0_SOYBN, I1MRH5_SOYBN, I1MZE8_SOYBN, GMALMT34
Mixed, incl. High-affinity nitrate transporter, and Aluminium activated malate transporter: I1K053_SOYBN, I1LMB7_SOYBN, I1MBV7_SOYBN, I1MFP0_SOYBN, GMALMT34
Squamosa promoter-binding protein, and Protein of unknown function DUF3675: A0A0R0L1U7, I1JDW7_SOYBN, I1M219_SOYBN, I1NHL5_SOYBN, K7L2X8_SOYBN
Pentose and glucuronate interconversions: A0A0R0E5R2, LOC100808253, A0A0R0EM00, LOC100802068, LOC100810380, A0A0R0FYJ4, A0A0R0GEZ6, LOC100810615, LOC100815062, LOC100799009, A0A0R0I0G8, A0A0R0I8P2, A0A0R0JWQ5, LOC100816036, I1J659_SOYBN, I1J676_SOYBN, I1J6I6_SOYBN, I1JAV9_SOYBN, I1JBB4_SOYBN, I1JEL9_SOYBN, I1JG84_SOYBN, I1JJI8_SOYBN, I1JMF5_SOYBN, I1JPR5_SOYBN, I1JQN6_SOYBN, I1K070_SOYBN, I1K2L2_SOYBN, I1K5Z7_SOYBN, I1KC87_SOYBN, I1KMW7_SOYBN, I1KPW3_SOYBN, I1KZU9_SOYBN, I1L0X1_SOYBN, I1L7T9_SOYBN, I1LAS9_SOYBN, I1LAT0_SOYBN, I1LNE4_SOYBN, I1M6H2_SOYBN, I1MG08_SOYBN, I1MK76_SOYBN, I1MRL0_SOYBN, I1N629_SOYBN, I1NBN0_SOYBN, I1NFF3_SOYBN, K7K5X8_SOYBN, K7KBL9_SOYBN, K7KEW6_SOYBN, K7KGC5_SOYBN, K7L394_SOYBN, K7L9R5_SOYBN, K7LNC8_SOYBN, K7LZ36_SOYBN, K7LZJ1_SOYBN, K7M3Y0_SOYBN, K7M8N6_SOYBN, K7M8T3_SOYBN, K7MZI7_SOYBN
Pentose and glucuronate interconversions: A0A0R0E5R2, LOC100808253, LOC100802068, LOC100810380, A0A0R0FYJ4, LOC100810615, LOC100815062, LOC100799009, A0A0R0I0G8, A0A0R0I8P2, LOC100816036, I1J659_SOYBN, I1J676_SOYBN, I1JAV9_SOYBN, I1JEL9_SOYBN, I1JG84_SOYBN, I1JMF5_SOYBN, I1JPR5_SOYBN, I1JQN6_SOYBN, I1K2L2_SOYBN, I1K5Z7_SOYBN, I1KMW7_SOYBN, I1KPW3_SOYBN, I1L0X1_SOYBN, I1L7T9_SOYBN, I1MG08_SOYBN, I1MRL0_SOYBN, I1N629_SOYBN, I1NBN0_SOYBN, I1NFF3_SOYBN, K7K5X8_SOYBN, K7KGC5_SOYBN, K7L394_SOYBN, K7L9R5_SOYBN, K7LZ36_SOYBN, K7LZJ1_SOYBN, K7M3Y0_SOYBN, K7M8N6_SOYBN, K7M8T3_SOYBN, K7MZI7_SOYBN
AmbAllergen, and Pentose and glucuronate interconversions: LOC100808253, LOC100802068, LOC100810380, LOC100810615, LOC100815062, LOC100799009, A0A0R0I0G8, A0A0R0I8P2, I1J659_SOYBN, I1J676_SOYBN, I1JAV9_SOYBN, I1JEL9_SOYBN, I1JG84_SOYBN, I1JPR5_SOYBN, I1JQN6_SOYBN, I1K5Z7_SOYBN, I1KPW3_SOYBN, I1L0X1_SOYBN, I1L7T9_SOYBN, I1MG08_SOYBN, I1MRL0_SOYBN, I1NBN0_SOYBN, I1NFF3_SOYBN, K7K5X8_SOYBN, K7KGC5_SOYBN, K7L394_SOYBN, K7L9R5_SOYBN, K7LZJ1_SOYBN, K7M3Y0_SOYBN, K7M8T3_SOYBN
Mixed, incl. Pectate lyase activity, and Pectate lyase superfamily protein: LOC100802068, LOC100815062, A0A0R0I0G8, I1J659_SOYBN, I1JAV9_SOYBN, I1JEL9_SOYBN, I1JG84_SOYBN, I1JPR5_SOYBN, I1K5Z7_SOYBN, I1KPW3_SOYBN, I1MRL0_SOYBN, I1NBN0_SOYBN, I1NFF3_SOYBN, K7K5X8_SOYBN, K7L9R5_SOYBN, K7LZJ1_SOYBN, K7M3Y0_SOYBN, K7M8T3_SOYBN
Mixed, incl. Pectate lyase activity, and Pectate lyase superfamily protein: LOC100815062, A0A0R0I0G8, I1JAV9_SOYBN, I1JEL9_SOYBN, I1JG84_SOYBN, I1JPR5_SOYBN, I1K5Z7_SOYBN, I1KPW3_SOYBN, I1NBN0_SOYBN, I1NFF3_SOYBN, K7LZJ1_SOYBN, K7M8T3_SOYBN
Pectate lyase activity, and Pectinesterase, Tyr active site: I1JAV9_SOYBN, I1KPW3_SOYBN, I1NFF3_SOYBN, K7LZJ1_SOYBN, K7M8T3_SOYBN
Mixed, incl. Pectate lyase, N terminus, and Pectinesterase, Tyr active site: LOC100802068, I1J659_SOYBN, I1MRL0_SOYBN, K7K5X8_SOYBN, K7L9R5_SOYBN, K7M3Y0_SOYBN
AmbAllergen, and Pectinesterase inhibitor activity: LOC100808253, LOC100810380, LOC100810615, LOC100799009, A0A0R0I8P2, I1J676_SOYBN, I1JQN6_SOYBN, I1L0X1_SOYBN, I1L7T9_SOYBN, I1MG08_SOYBN, K7KGC5_SOYBN, K7L394_SOYBN
Mixed, incl. AmbAllergen, and Pectinesterase inhibitor activity: LOC100810380, LOC100799009, I1J676_SOYBN, I1JQN6_SOYBN, I1L7T9_SOYBN, I1MG08_SOYBN, K7L394_SOYBN
Mixed, incl. Pectate lyase, N terminus, and Pectinesterase, Tyr active site: A0A0R0E5R2, I1K2L2_SOYBN, I1KMW7_SOYBN, I1N629_SOYBN, K7LZ36_SOYBN, K7MZI7_SOYBN
Pectate lyase activity, and Pentose and glucuronate interconversions: A0A0R0EM00, A0A0R0JWQ5, I1JBB4_SOYBN, I1JJI8_SOYBN, I1K070_SOYBN, I1KC87_SOYBN, I1KZU9_SOYBN, I1LAT0_SOYBN, I1LNE4_SOYBN, I1M6H2_SOYBN, I1MK76_SOYBN, K7KBL9_SOYBN, K7KEW6_SOYBN
Mixed, incl. Pectate lyase activity, and Pectinesterase, Tyr active site: A0A0R0EM00, A0A0R0JWQ5, I1JBB4_SOYBN, I1KC87_SOYBN, I1KZU9_SOYBN, I1MK76_SOYBN, K7KBL9_SOYBN
Pectate lyase activity, and Pectinesterase: I1JJI8_SOYBN, I1K070_SOYBN, I1LAT0_SOYBN, I1LNE4_SOYBN, I1M6H2_SOYBN, K7KEW6_SOYBN
Pectate lyase activity, and Pectinesterase inhibitor activity: I1J658_SOYBN, I1JXE5_SOYBN, I1LNR8_SOYBN, I1MHV7_SOYBN, K7LFL7_SOYBN, K7MJD5_SOYBN
90S preribosome, and rRNA biogenesis protein Rrp5: GLYMA_U040100, A0A0R0F025, A0A0R0F3T1, A0A0R0FAP5, A0A0R0IDE8, A0A0R0JZQ4, LOC100806066, LOC100776641, I1J8W6_SOYBN, I1JEZ1_SOYBN, I1JFV5_SOYBN, I1JHW9_SOYBN, I1JWH5_SOYBN, I1K017_SOYBN, I1K9T1_SOYBN, I1KJ98_SOYBN, I1KLS4_SOYBN, I1KNF0_SOYBN, I1KR80_SOYBN, I1KZF2_SOYBN, I1L0E0_SOYBN, I1L224_SOYBN, I1L412_SOYBN, I1LHS8_SOYBN, I1LJM2_SOYBN, I1LQB2_SOYBN, I1M2L4_SOYBN, I1ME19_SOYBN, I1MLJ0_SOYBN, I1MSP8_SOYBN, I1NHQ5_SOYBN, K7KBF1_SOYBN, K7KFV5_SOYBN, K7KPJ4_SOYBN, K7LD07_SOYBN, K7LGR1_SOYBN, K7LNI0_SOYBN, K7M097_SOYBN, K7M4K2_SOYBN, GLYMA_U030200, K7MCG1_SOYBN
alpha-L-arabinofuranosidase activity, and Parallel beta-helix repeat: A0A0R0G8Z1, A0A0R0H031, A0A0R0JIQ1, LOC100806310, LOC100780771, C6T903_SOYBN, C6TN32_SOYBN, I1J563_SOYBN, I1J700_SOYBN, I1JBJ8_SOYBN, I1JJR8_SOYBN, I1JMY1_SOYBN, I1K1M4_SOYBN, I1KN75_SOYBN, I1KR53_SOYBN, I1L233_SOYBN, I1MGH2_SOYBN, I1MWC4_SOYBN, I1N8I8_SOYBN, I1N8L6_SOYBN, I1N8L7_SOYBN, K7KBX2_SOYBN, K7L3U5_SOYBN, K7LBP9_SOYBN, K7LBR6_SOYBN, K7LFF2_SOYBN, K7LI73_SOYBN, K7M8U7_SOYBN, K7MBH0_SOYBN, K7ME92_SOYBN, K7MZS2_SOYBN, K7N397_SOYBN
90S preribosome, and Sas10/Utp3/C1D family: GLYMA_U040100, A0A0R0F025, LOC100806066, LOC100776641, I1J8W6_SOYBN, I1JEZ1_SOYBN, I1JFV5_SOYBN, I1JHW9_SOYBN, I1JWH5_SOYBN, I1K9T1_SOYBN, I1KJ98_SOYBN, I1KR80_SOYBN, I1KZF2_SOYBN, I1L224_SOYBN, I1M2L4_SOYBN, I1MLJ0_SOYBN, I1MSP8_SOYBN, K7KBF1_SOYBN, K7KPJ4_SOYBN, K7LGR1_SOYBN, K7M097_SOYBN
Parallel beta-helix repeat, and Beta-D-xylosidase: A0A0R0G8Z1, A0A0R0H031, LOC100806310, C6T903_SOYBN, C6TN32_SOYBN, I1J563_SOYBN, I1J700_SOYBN, I1JBJ8_SOYBN, I1JJR8_SOYBN, I1K1M4_SOYBN, I1KR53_SOYBN, I1L233_SOYBN, I1MWC4_SOYBN, K7KBX2_SOYBN, K7LBR6_SOYBN, K7LFF2_SOYBN, K7LI73_SOYBN, K7M8U7_SOYBN, K7MBH0_SOYBN, K7ME92_SOYBN, K7MZS2_SOYBN, K7N397_SOYBN
Mixed, incl. Beta-D-xylosidase, and Flower phyllotactic patterning: A0A0R0G8Z1, A0A0R0H031, LOC100806310, I1J563_SOYBN, I1JJR8_SOYBN, I1KR53_SOYBN, I1L233_SOYBN, K7LFF2_SOYBN, K7LI73_SOYBN, K7MBH0_SOYBN, K7MZS2_SOYBN, K7N397_SOYBN
Mixed, incl. Flower phyllotactic patterning, and Pectate lyase superfamily protein: A0A0R0G8Z1, LOC100806310, I1J563_SOYBN, I1KR53_SOYBN, I1L233_SOYBN, K7LFF2_SOYBN, K7MZS2_SOYBN
Fibronectin type III-like domain, and Parallel beta-helix repeat: A0A0R0H031, I1JJR8_SOYBN, K7LI73_SOYBN, K7MBH0_SOYBN, K7N397_SOYBN
Mixed, incl. Pwp2p-containing subcomplex of 90S preribosome, and Regulation of transcription by RNA polymerase I: GLYMA_U040100, LOC100806066, LOC100776641, I1J8W6_SOYBN, I1JEZ1_SOYBN, I1JFV5_SOYBN, I1K9T1_SOYBN, I1KJ98_SOYBN, I1KR80_SOYBN, I1KZF2_SOYBN, I1L224_SOYBN, I1M2L4_SOYBN, I1MSP8_SOYBN, K7KBF1_SOYBN, K7KPJ4_SOYBN, K7LGR1_SOYBN
Mixed, incl. Aldo-keto reductase family 4C, and Glycosyl transferase family 1: C6T903_SOYBN, C6TN32_SOYBN, I1J700_SOYBN, I1K1M4_SOYBN, I1MWC4_SOYBN, K7KBX2_SOYBN
